Pathway: Phenylalanine, tyrosine and tryptophan biosynthesis - Candidozyma auris
KEGG pathway caur00400
Organism: Candidozyma auris (Eukaryotes > Fungi > Ascomycetes > Pichiomycetes)
Projected from a reference pathway through KEGG orthologs, so not all of it need apply to this organism.
Class: Metabolism > Amino acid metabolism

## Shikimate pathway, phosphoenolpyruvate + erythrose-4P => chorismate (module M00022, complete in this genome)
1. Phosphoenolpyruvate + D-Erythrose 4-phosphate => 2-Dehydro-3-deoxy-D-arabino-heptonate 7-phosphate. Phosphoenolpyruvate + D-Erythrose 4-phosphate + H2O <=> 2-Dehydro-3-deoxy-D-arabino-heptonate 7-phosphate + Orthophosphate (R01826, EC 2.5.1.54). Catalysed by 3-deoxy-7-phosphoheptulonate synthase: CJI96_0002408, CJI96_0002858.
2. 2-Dehydro-3-deoxy-D-arabino-heptonate 7-phosphate => 3-Dehydroquinate. 2-Dehydro-3-deoxy-D-arabino-heptonate 7-phosphate <=> 3-Dehydroquinate + Orthophosphate (R03083, EC 4.2.3.4). Catalysed by pentafunctional AROM polypeptide: CJI96_0002717.
3. 3-Dehydroquinate <=> 3-Dehydroshikimate. 3-Dehydroquinate <=> 3-Dehydroshikimate + H2O (R03084, EC 4.2.1.10). Catalysed by 3-dehydroquinate dehydratase II: CJI96_0000624; pentafunctional AROM polypeptide: CJI96_0002717.
4. 3-Dehydroshikimate <=> Shikimate. Shikimate + NADP+ <=> 3-Dehydroshikimate + NADPH + H+ (R02413, EC 1.1.1.25). Catalysed by pentafunctional AROM polypeptide: CJI96_0002717.
5. Shikimate => Shikimate 3-phosphate. ATP + Shikimate <=> ADP + Shikimate 3-phosphate (R02412, EC 2.7.1.71). Catalysed by pentafunctional AROM polypeptide: CJI96_0002717.
6. Shikimate 3-phosphate <=> 5-O-(1-Carboxyvinyl)-3-phosphoshikimate. Phosphoenolpyruvate + Shikimate 3-phosphate <=> Orthophosphate + 5-O-(1-Carboxyvinyl)-3-phosphoshikimate (R03460, EC 2.5.1.19). Catalysed by pentafunctional AROM polypeptide: CJI96_0002717.
7. 5-O-(1-Carboxyvinyl)-3-phosphoshikimate => Chorismate. 5-O-(1-Carboxyvinyl)-3-phosphoshikimate <=> Chorismate + Orthophosphate (R01714, EC 4.2.3.5). Catalysed by chorismate synthase: CJI96_0003625.

## Tryptophan biosynthesis, chorismate => tryptophan (module M00023, complete in this genome)
1. Chorismate => Anthranilate. Chorismate + Ammonia <=> Anthranilate + Pyruvate + H2O (R00985, EC 4.1.3.27). Catalysed by anthranilate synthase / indole-3-glycerol phosphate synthase: CJI96_0002433; anthranilate synthase component I: CJI96_0001099. Alternatively: Chorismate + L-Glutamine <=> Anthranilate + Pyruvate + L-Glutamate (R00986, EC 4.1.3.27). Catalysed by anthranilate synthase / indole-3-glycerol phosphate synthase: CJI96_0002433; anthranilate synthase component I: CJI96_0001099.
2. Anthranilate <=> N-(5-Phospho-D-ribosyl)anthranilate. N-(5-Phospho-D-ribosyl)anthranilate + Diphosphate <=> Anthranilate + 5-Phospho-alpha-D-ribose 1-diphosphate (R01073, EC 2.4.2.18). Catalysed by anthranilate phosphoribosyltransferase: CJI96_0002314.
3. N-(5-Phospho-D-ribosyl)anthranilate <=> 1-(2-Carboxyphenylamino)-1-deoxy-D-ribulose 5-phosphate (R03509, EC 5.3.1.24). Catalysed by phosphoribosylanthranilate isomerase: CJI96_0003115.
4. 1-(2-Carboxyphenylamino)-1-deoxy-D-ribulose 5-phosphate <=> Indoleglycerol phosphate. 1-(2-Carboxyphenylamino)-1-deoxy-D-ribulose 5-phosphate <=> Indoleglycerol phosphate + CO2 + H2O (R03508, EC 4.1.1.48). Catalysed by anthranilate synthase / indole-3-glycerol phosphate synthase: CJI96_0002433.
5. Indoleglycerol phosphate <=> L-Tryptophan. L-Serine + Indoleglycerol phosphate <=> L-Tryptophan + D-Glyceraldehyde 3-phosphate + H2O (R02722, EC 4.2.1.20). Catalysed by tryptophan synthase: CJI96_0001886.

## Phenylalanine biosynthesis, chorismate => phenylpyruvate => phenylalanine (module M00024, complete in this genome)
1. Chorismate <=> Prephenate (R01715, EC 5.4.99.5). Catalysed by chorismate mutase: CJI96_0002371.
2. Prephenate => Phenylpyruvate. Prephenate <=> Phenylpyruvate + H2O + CO2 (R01373, EC 4.2.1.51). Catalysed by prephenate dehydratase: CJI96_0004925.
3. Phenylpyruvate <=> L-Phenylalanine. L-Phenylalanine + 2-Oxoglutarate <=> Phenylpyruvate + L-Glutamate (R00694, EC 2.6.1.1, 2.6.1.5, 2.6.1.57, 2.6.1.9). Catalysed by histidinol-phosphate aminotransferase: CJI96_0001939; aromatic amino acid aminotransferase I / 2-aminoadipate transaminase: CJI96_0000113; aromatic amino acid aminotransferase II: CJI96_0001756; aspartate aminotransferase, cytoplasmic: CJI96_0003333, CJI96_0003630; aspartate aminotransferase, mitochondrial: CJI96_0005032.

## Tyrosine biosynthesis, chorismate => HPP => tyrosine (module M00025, complete in this genome)
1. Chorismate <=> Prephenate. Reaction R01715 (CJI96_0002371), as in step 1 of module M00024.
2. Prephenate <=> 3-(4-Hydroxyphenyl)pyruvate. Prephenate + NADP+ <=> 3-(4-Hydroxyphenyl)pyruvate + CO2 + NADPH + H+ (R01730, EC 1.3.1.13). Catalysed by prephenate dehydrogenase (NADP+): CJI96_0001252.
3. 3-(4-Hydroxyphenyl)pyruvate <=> L-Tyrosine. L-Tyrosine + 2-Oxoglutarate <=> 3-(4-Hydroxyphenyl)pyruvate + L-Glutamate (R00734, EC 2.6.1.1, 2.6.1.5, 2.6.1.57, 2.6.1.9). Catalysed by histidinol-phosphate aminotransferase: CJI96_0001939; aromatic amino acid aminotransferase I / 2-aminoadipate transaminase: CJI96_0000113; aromatic amino acid aminotransferase II: CJI96_0001756; aspartate aminotransferase, cytoplasmic: CJI96_0003333, CJI96_0003630; aspartate aminotransferase, mitochondrial: CJI96_0005032.

## Further reactions
  L-Arogenate => L-Phenylalanine. L-Arogenate <=> L-Phenylalanine + H2O + CO2 (R00691, EC 4.2.1.51). Catalysed by prephenate dehydratase: CJI96_0004925.
  Phenylpyruvate <=> L-Phenylalanine. L-Phenylalanine + Pyruvate <=> Phenylpyruvate + L-Alanine (R00692, EC 2.6.1.58). Catalysed by aromatic amino acid aminotransferase II: CJI96_0001756.
  L-Tyrosine <=> 3-(4-Hydroxyphenyl)pyruvate. L-Tyrosine + Pyruvate <=> 3-(4-Hydroxyphenyl)pyruvate + L-Alanine (R09254, EC 2.6.1.58). Catalysed by aromatic amino acid aminotransferase II: CJI96_0001756.
  Quinate <=> 3-Dehydroquinate. Quinate + NAD+ <=> 3-Dehydroquinate + NADH + H+ (R01872, EC 1.1.1.24). Catalysed by quinate dehydrogenase: CJI96_0000391.

## Modules complete in this genome
  Shikimate pathway, phosphoenolpyruvate + erythrose-4P => chorismate (M00022)
  Tryptophan biosynthesis, chorismate => tryptophan (M00023)
  Phenylalanine biosynthesis, chorismate => phenylpyruvate => phenylalanine (M00024)
  Tyrosine biosynthesis, chorismate => HPP => tyrosine (M00025)
